Pathway: Steroid biosynthesis - Peribacillus frigoritolerans
KEGG pathway pfri00100
Organism: Peribacillus frigoritolerans (Prokaryotes > Bacteria > Bacilli > Peribacillus)
Projected from a reference pathway through KEGG orthologs, so not all of it need apply to this organism.
Class: Metabolism > Lipid metabolism

Reactions:
* trans,trans-Farnesyl diphosphate => Presqualene diphosphate. 2 trans,trans-Farnesyl diphosphate <=> Diphosphate + Presqualene diphosphate (R00702, EC 2.5.1.21). Catalysed by farnesyl-diphosphate farnesyltransferase: L8956_16630.
* Presqualene diphosphate => Squalene. Presqualene diphosphate + NADPH + H+ <=> Diphosphate + Squalene + NADP+ (R02872, EC 2.5.1.21). Catalysed by farnesyl-diphosphate farnesyltransferase: L8956_16630.
